Pathway: Porphyrin metabolism - Staphylococcus massiliensis WGS1515
KEGG pathway smls00860
Organism: Staphylococcus massiliensis WGS1515
Projected from a reference pathway through KEGG orthologs, so not all of it need apply to this organism.
Only part of this genome's gene assignments is listed here.
Class: Metabolism > Metabolism of cofactors and vitamins

Porphyrins are a group of chemical compounds with the backbone ring structure consisting of four linked pyrrole units. Metal complexes of porphyrins, as well as those of corrinoids with the one-carbon shorter ring structure, play important biological roles. They include iron-containing heme, magnesium-containing chlorophyll, nickel-containing coenzyme F430 and cobalt-containing cobamide (such as vitamin B12 coenzyme) as shown in this map.

Reactions:
- L-Glutamyl-tRNA(Glu) => (S)-4-Amino-5-oxopentanoate. L-Glutamyl-tRNA(Glu) + NADPH + H+ <=> (S)-4-Amino-5-oxopentanoate + tRNA(Glu) + NADP+ (R04109, EC 1.2.1.70). Catalysed by glutamyl-tRNA reductase: hemA (ACF3N8_07200).
- Uroporphyrinogen III => Coproporphyrinogen III. Uroporphyrinogen III <=> Coproporphyrinogen III + 4 CO2 (R03197, EC 4.1.1.37). Catalysed by uroporphyrinogen decarboxylase: hemE (ACF3N8_06495).
- Uroporphyrinogen I => Coproporphyrinogen I. Uroporphyrinogen I <=> Coproporphyrinogen I + 4 CO2 (R04972, EC 4.1.1.37). Catalysed by uroporphyrinogen decarboxylase: hemE.
- Heme => Heme O. Heme + H2O + trans,trans-Farnesyl diphosphate <=> Heme O + Diphosphate (R07411, EC 2.5.1.141). Catalysed by heme o synthase: cyoE (ACF3N8_10185).
